A KEGG organism pathway
Organism: Paraburkholderia phenoliruptrix (Prokaryotes > Bacteria > Betaproteobacteria > Paraburkholderia)
Derived from the reference map by orthology, which does not show that the pathway is active here.

Reaction sequence 1:
Step 1: L-Serine <=> O-Acetyl-L-serine. L-Serine + Acetyl-CoA <=> O-Acetyl-L-serine + CoA (R00586, EC 2.3.1.30). Catalysed by serine O-acetyltransferase: BUPH_02803, BUPH_00915.
Step 2: O-Acetyl-L-serine + Hydrogen sulfide => L-Cysteine. O-Acetyl-L-serine + Hydrogen sulfide <=> L-Cysteine + Acetate (R00897, EC 2.5.1.47). Catalysed by cysteine synthase: BUPH_05346.

Reaction sequence 2 (genes listed for only part of it):
Step 1: L-Aspartate => 4-Phospho-L-aspartate. ATP + L-Aspartate <=> ADP + 4-Phospho-L-aspartate (R00480, EC 2.7.2.4). Catalysed by aspartate kinase: BUPH_02793.
Step 2: 4-Phospho-L-aspartate => L-Aspartate 4-semialdehyde. L-Aspartate 4-semialdehyde + Orthophosphate + NADP+ <=> 4-Phospho-L-aspartate + NADPH + H+ (R02291, EC 1.2.1.11). Catalysed by aspartate-semialdehyde dehydrogenase: BUPH_01467.
Step 3: L-Aspartate 4-semialdehyde <=> L-Homoserine. L-Homoserine + NAD+ <=> L-Aspartate 4-semialdehyde + NADH + H+ (R01773, EC 1.1.1.3). Catalysed by homoserine dehydrogenase: BUPH_02302. Alternatively: L-Homoserine + NADP+ <=> L-Aspartate 4-semialdehyde + NADPH + H+ (R01775, EC 1.1.1.3). Catalysed by homoserine dehydrogenase: BUPH_02302.
Step 4: L-Homoserine <=> O-Succinyl-L-homoserine. Succinyl-CoA + L-Homoserine <=> CoA + O-Succinyl-L-homoserine (R01777, EC 2.3.1.46). Catalysed by homoserine O-acetyltransferase/O-succinyltransferase: BUPH_03982; homoserine O-succinyltransferase/O-acetyltransferase: metA (BUPH_08427).
Step 5: O-Succinyl-L-homoserine => L-Cystathionine. Reaction R03260. No gene is listed for this step.
Step 6: From the product of step 3: L-Homoserine => O-Phospho-L-homoserine. Reaction R01771. No gene is listed for this step.
Step 7: O-Phospho-L-homoserine => L-Cystathionine. Reaction R13363. No gene is listed for this step.
Step 8: L-Cystathionine => L-Homocysteine. L-Cystathionine + H2O <=> L-Homocysteine + Ammonia + Pyruvate (R01286, EC 4.4.1.13). Catalysed by cysteine-S-conjugate beta-lyase: BUPH_02256, BUPH_04953; cysteine-S-conjugate beta-lyase: BUPH_05069, patB (BUPH_08266).
Step 9: L-Homocysteine => L-Methionine. 5-Methyltetrahydrofolate + L-Homocysteine <=> Tetrahydrofolate + L-Methionine (R00946, EC 2.1.1.13). Catalysed by 5-methyltetrahydrofolate--homocysteine methyltransferase: BUPH_04102, BUPH_04103.

Reaction sequence 3 (genes listed for only part of it):
Step 1: L-Methionine => S-Adenosyl-L-methionine. Orthophosphate + Diphosphate + S-Adenosyl-L-methionine <=> ATP + L-Methionine + H2O (R00177, EC 2.5.1.6). Catalysed by S-adenosylmethionine synthetase: BUPH_03998.
Step 2: S-Adenosyl-L-methionine => S-Adenosyl-L-homocysteine. S-Adenosyl-L-methionine + DNA cytosine <=> S-Adenosyl-L-homocysteine + 5-Methylcytosine in DNA (R04858, EC 2.1.1.37). Catalysed by DNA (cytosine-5)-methyltransferase 1: BUPH_05290.
Step 3: S-Adenosyl-L-homocysteine => L-Homocysteine. S-Adenosyl-L-homocysteine + H2O <=> Adenosine + L-Homocysteine (R00192, EC 3.13.2.1). Catalysed by adenosylhomocysteinase: BUPH_03712.
Step 4: L-Serine + L-Homocysteine => L-Cystathionine. Reaction R01290. No gene is listed for this step.

Further reactions:
* S-Adenosylmethioninamine => 5'-Methylthioadenosine. S-Adenosylmethioninamine + Putrescine <=> 5'-Methylthioadenosine + Spermidine (R01920, EC 2.5.1.16). Catalysed by spermidine synthase: BUPH_03564.
* 5'-Methylthioadenosine => 5-Methylthio-D-ribose. 5'-Methylthioadenosine + H2O <=> Adenine + 5-Methylthio-D-ribose (R01401, EC 3.2.2.9). Catalysed by adenosylhomocysteine nucleosidase: BUPH_03020.
* 5'-Methylthioadenosine => S-Methyl-5-thio-D-ribose 1-phosphate. 5'-Methylthioadenosine + Orthophosphate <=> Adenine + S-Methyl-5-thio-D-ribose 1-phosphate (R01402, EC 2.4.2.28). Catalysed by purine-nucleoside/S-methyl-5'-thioadenosine phosphorylase / adenosine deaminase: BUPH_02265.
* 4-Methylthio-2-oxobutanoic acid => L-Methionine. 4-Methylthio-2-oxobutanoic acid + L-Glutamate <=> L-Methionine + 2-Oxoglutarate (R07396, EC 2.6.1.57). Catalysed by aromatic-amino-acid transaminase: BUPH_00268, BUPH_01665.
* S-Adenosyl-L-homocysteine => S-Ribosyl-L-homocysteine. S-Adenosyl-L-homocysteine + H2O <=> S-Ribosyl-L-homocysteine + Adenine (R00194, EC 3.2.2.9). Catalysed by adenosylhomocysteine nucleosidase: BUPH_03020.
* Methanethiol => L-Methionine. O-Acetyl-L-homoserine + Methanethiol <=> L-Methionine + Acetate (R00651, EC 2.5.1.49). Catalysed by O-acetylhomoserine (thiol)-lyase: BUPH_04748, BUPH_03004, BUPH_01042.
* S-Adenosyl-L-methionine => N-Acyl-L-homoserine lactone + 5'-Methylthioadenosine. Acyl-[acyl-carrier protein] + S-Adenosyl-L-methionine <=> Acyl-carrier protein + 5'-Methylthioadenosine + N-Acyl-L-homoserine lactone (R08940, EC 2.3.1.184). Catalysed by acyl homoserine lactone synthase: BUPH_00927.
* L-Homoserine => O-Acetyl-L-homoserine. Acetyl-CoA + L-Homoserine <=> CoA + O-Acetyl-L-homoserine (R01776, EC 2.3.1.31). Catalysed by homoserine O-acetyltransferase/O-succinyltransferase: BUPH_03982; homoserine O-succinyltransferase/O-acetyltransferase: metA.
* O-Acetyl-L-homoserine => L-Homocysteine. O-Acetyl-L-homoserine + Hydrogen sulfide <=> L-Homocysteine + Acetate (R01287, EC 2.5.1.49). Catalysed by O-acetylhomoserine (thiol)-lyase: BUPH_04748, BUPH_03004, BUPH_01042.
* O-Acetyl-L-homoserine => L-Homocysteine. O-Acetyl-L-homoserine + Thiosulfate + Thioredoxin + H+ <=> L-Homocysteine + Sulfite + Thioredoxin disulfide + Acetate (R02026). Catalysed by O-acetylhomoserine (thiol)-lyase: BUPH_04748, BUPH_03004, BUPH_01042.
* 2-Oxobutanoate <=> (S)-2-Aminobutanoate. (S)-2-Aminobutanoate + 2-Oxoglutarate <=> 2-Oxobutanoate + L-Glutamate (R10991, EC 2.6.1.42). Catalysed by branched-chain amino acid aminotransferase: BUPH_03456.
* (S)-2-Aminobutanoate => gamma-L-Glutamyl-L-2-aminobutyrate. ATP + L-Glutamate + (S)-2-Aminobutanoate <=> ADP + Orthophosphate + gamma-L-Glutamyl-L-2-aminobutyrate (R10993, EC 6.3.2.2). Catalysed by glutamate---cysteine ligase: BUPH_03895, BUPH_04148.
* gamma-L-Glutamyl-L-2-aminobutyrate => Ophthalmate. ATP + gamma-L-Glutamyl-L-2-aminobutyrate + Glycine <=> ADP + Orthophosphate + Ophthalmate (R10994, EC 6.3.2.3). Catalysed by glutathione synthase: BUPH_04149.
* L-Cysteine <=> Pyruvate. L-Cysteine + H2O <=> Hydrogen sulfide + Pyruvate + Ammonia (R00782, EC 4.4.1.13). Catalysed by cysteine-S-conjugate beta-lyase: BUPH_02256, BUPH_04953; cysteine-S-conjugate beta-lyase: BUPH_05069, patB.
* 3-Sulfino-L-alanine <=> L-Alanine + Sulfur dioxide (R00863, EC 4.1.1.12). Catalysed by aspartate 4-decarboxylase: BUPH_04382.
* 3-Sulfino-L-alanine => 3-Sulfinylpyruvate. 3-Sulfino-L-alanine + 2-Oxoglutarate <=> 3-Sulfinylpyruvate + L-Glutamate (R02619, EC 2.6.1.1). Catalysed by aspartate aminotransferase: BUPH_05104.
* Mercaptopyruvate => 3-Mercaptolactate. 3-Mercaptolactate + NAD+ <=> Mercaptopyruvate + NADH + H+ (R03104, EC 1.1.1.27). Catalysed by L-lactate dehydrogenase: BUPH_04681.
* Mercaptopyruvate => Pyruvate. Mercaptopyruvate + Thioredoxin <=> Hydrogen sulfide + Pyruvate + Thioredoxin disulfide (R03105, EC 2.8.1.2). Catalysed by thiosulfate/3-mercaptopyruvate sulfurtransferase: BUPH_01515.
* L-Cysteine <=> Mercaptopyruvate. L-Cysteine + 2-Oxoglutarate <=> Mercaptopyruvate + Glutamate (R00896, EC 2.6.1.1). Catalysed by aspartate aminotransferase: BUPH_05104.
* L-Cysteate <=> 3-Sulfopyruvate. L-Cysteate + 2-Oxoglutarate <=> 3-Sulfopyruvate + L-Glutamate (R02433, EC 2.6.1.1). Catalysed by aspartate aminotransferase: BUPH_05104.
* L-Cysteine <=> D-Cysteine (R00903, EC 5.1.1.10). Catalysed by amino-acid racemase: BUPH_02888.
* L-Cystine => Thiocysteine. L-Cystine + H2O <=> Pyruvate + Ammonia + Thiocysteine (R02408, EC 4.4.1.13). Catalysed by cysteine-S-conjugate beta-lyase: BUPH_02256, BUPH_04953; cysteine-S-conjugate beta-lyase: BUPH_05069, patB.
* L-Serine => Dehydroalanine. L-Serine <=> Dehydroalanine + H2O (R00590, EC 4.3.1.17). Catalysed by L-serine dehydratase: BUPH_03828, BUPH_00016.
* O-Phospho-L-serine <=> 3-Phosphonooxypyruvate. O-Phospho-L-serine + 2-Oxoglutarate <=> 3-Phosphonooxypyruvate + L-Glutamate (R04173, EC 2.6.1.52). Catalysed by phosphoserine aminotransferase: BUPH_03210, BUPH_05021.
* 3-Phosphonooxypyruvate <=> 3-Phospho-D-glycerate. 3-Phospho-D-glycerate + NAD+ <=> 3-Phosphonooxypyruvate + NADH + H+ (R01513, EC 1.1.1.95). Catalysed by D-3-phosphoglycerate dehydrogenase / 2-oxoglutarate reductase: BUPH_03950, BUPH_01007.
* O-Phospho-L-serine => L-Cysteine. O-Phospho-L-serine + Hydrogen sulfide <=> L-Cysteine + Orthophosphate (R07274, EC 2.5.1.47). Catalysed by cysteine synthase: BUPH_05346.
* 1-Aminocyclopropane-1-carboxylate => 2-Oxobutanoate. 1-Aminocyclopropane-1-carboxylate + H2O <=> 2-Oxobutanoate + Ammonia (R00997, EC 3.5.99.7). Catalysed by 1-aminocyclopropane-1-carboxylate deaminase: BUPH_04726, BUPH_00279.
* O-Acetyl-L-serine => S-Sulfo-L-cysteine. O-Acetyl-L-serine + Thiosulfate <=> S-Sulfo-L-cysteine + Acetate (R03132, EC 2.5.1.144). Catalysed by S-sulfo-L-cysteine synthase (O-acetyl-L-serine-dependent): BUPH_03196.
* L-Methionine S-oxide => L-Methionine. L-Methionine + Thioredoxin disulfide + H2O <=> L-Methionine S-oxide + Thioredoxin (R02025, EC 1.8.4.14). Catalysed by L-methionine (R)-S-oxide reductase: BUPH_05210.
* (2R)-3-Sulfolactate <=> 3-Sulfopyruvate. (2R)-3-Sulfolactate + NAD+ <=> 3-Sulfopyruvate + NADH + H+ (R07136, EC 1.1.1.37). Catalysed by malate dehydrogenase: BUPH_01453.

Compounds on the reference map, across all species:
S-Adenosyl-L-methionine; S-Adenosyl-L-homocysteine; Pyruvate; L-Alanine; L-Aspartate; Glutathione; Sulfate; L-Serine; L-Methionine; Sulfite; L-Cysteine; 2-Oxobutanoate; L-Homocysteine; 5'-Methylthioadenosine; 3-Phospho-D-glycerate; L-Homoserine; Hydrogen sulfide; Methanethiol; L-Aspartate 4-semialdehyde; L-Cystine; L-Cysteate; 3-Sulfino-L-alanine; D-Cysteine; Mercaptopyruvate; O-Acetyl-L-serine; O-Phospho-L-serine; O-Acetyl-L-homoserine; O-Succinyl-L-homoserine; S-Adenosylmethioninamine; 4-Methylthio-2-oxobutanoic acid; 1-Aminocyclopropane-1-carboxylate; L-Homocystine; Thiocysteine; Dehydroalanine; L-Cystathionine; (S)-2-Aminobutanoate; L-Methionine S-oxide; 4-Phospho-L-aspartate; 5-Methylthio-D-ribose; N-Formylmethionine; 3-Phosphonooxypyruvate; S-Inosyl-L-homocysteine; S-Ribosyl-L-homocysteine; S-Methyl-5-thio-D-ribose 1-phosphate; S-Methyl-5-thio-D-ribulose 1-phosphate; Nicotianamine; Aminoacyl-L-methionine; S-Glutathionyl-L-cysteine; 3-Sulfinylpyruvate; 3-Sulfopyruvate; 3-Mercaptolactate; S-Sulfo-L-cysteine; Ethylene; 3-(Methylthio)propanoate; Sulfur dioxide; 1-Deoxy-D-xylulose 5-phosphate; HSO3-; (S)-3-Sulfolactate; (2R)-3-Sulfolactate; 1,2-Dihydroxy-5-(methylthio)pent-1-en-3-one; 2,3-Diketo-5-methylthiopentyl-1-phosphate; 2-Hydroxy-3-keto-5-methylthiopentenyl-1-phosphate; N-Acyl-L-homoserine lactone; 5'-S-Methyl-5'-thioinosine; gamma-L-Glutamyl-L-2-aminobutyrate; Ophthalmate; S-Methyl-1-thio-D-xylulose 5-phosphate

This pathway is Cysteine and methionine metabolism - Paraburkholderia phenoliruptrix.
KEGG pathway bpx00270
Class: Metabolism > Amino acid metabolism

Cysteine and methionine are sulfur-containing amino acids. Cysteine is synthesized from serine through different pathways in different organism groups. In bacteria and plants, cysteine is converted from serine (via acetylserine) by transfer of hydrogen sulfide. In animals, methionine-derived homocysteine is used as sulfur source and its condensation product with serine (cystathionine) is converted to cysteine. Cysteine is metabolized to pyruvate in multiple routes. Methionine is an essential amino acid, which animals cannot synthesize. In bacteria and plants, methionine is synthesized from aspartate. S-Adenosylmethionine (SAM), synthesized from methionine and ATP, is a methyl group donor in many important transfer reactions including DNA methylation for regulation of gene expression. SAM may also be used to regenerate methionine in the methionine salvage pathway.

Modules complete in this genome:
* Cysteine biosynthesis, serine => cysteine (M00021)

Related pathways:
* Glycolysis / Gluconeogenesis; Alanine, aspartate and glutamate metabolism; Glycine, serine and threonine metabolism; Valine, leucine and isoleucine biosynthesis; Taurine and hypotaurine metabolism; Glutathione metabolism; Pyruvate metabolism; Propanoate metabolism; Pantothenate and CoA biosynthesis; Terpenoid backbone biosynthesis; Sulfur metabolism
